One subsystem of phaeogem Chrysoparadoxa australica, a genome-scale metabolic model of Chrysoparadoxa australica: 3 reactions and 14 genes.

1. D-fructose-6-phosphate amidotransferase
   β-D-fructofuranose 6-phosphate + L-glutamine ⇌ D-glucosamine 6-phosphate + L-glutamate  (cytosol)
   Genes: (C_australica_Contig_56_19_1) or (C_australica_Contig_4160_1_1) or (C_australica_Contig_4160_1_1 and C_australica_Contig_2902_1_1) or (C_australica_Contig_10532_1_1) or (C_australica_Contig_56_19_1 and C_australica_Contig_13248_1_1 and C_australica_Contig_11173_1_1) or (C_australica_Contig_2902_1_1) or (C_australica_Contig_195_1_6 and C_australica_Contig_458_1_13) or (C_australica_Contig_13248_1_1 and C_australica_Contig_11173_1_1) or (C_australica_Contig_179_15_112)

2. D-Glucosamine 1-phosphate 1,6-phosphomutase
   D-glucosamine 6-phosphate ⇌ α-D-glucosamine 1-phosphate  (cytosol)
   Genes: (C_australica_Contig_13521_1_1) or (C_australica_Contig_16347_1_1) or (C_australica_Contig_15745_1_1)

3. legionaminate synthase
   2,4-diacetamido-2,4,6-trideoxy-α-D-mannopyranose + phosphoenolpyruvate + H2O → 5,7-diacetamido-3,5,7,9-tetradeoxy-D-glycero-D-galacto-nonulopyranosonate + phosphate  (cytosol)
   Genes: C_australica_Contig_5341_2_1 and C_australica_Contig_2335_1_1

Subsystem: CMP-legionaminate biosynthesis I